EMBL GEMs Ruegeria mobilis F1926: Amino acids and related molecules
Organism: Ruegeria mobilis F1926
15 reactions and 13 genes.
The model file names no subsystems; reactions are grouped by the subsystem or pathway that their identifiers have in BiGG, VMH, KEGG or MetaCyc, so a group may be only a fragment of its pathway.

1. Tetrahydrodipicolinate acetyltransferase, EC 2.3.1.-, 2.3.1.89
   Acetyl-CoA + H2O + 2,3,4,5-Tetrahydrodipicolinate -> CoA + N Acetyl L 2 amino 6 oxopimelate  (cytosol)
   Genes: K529_RS00795 [WP_080929638_1]

2. Acetyl L L diaminopimelate aminotransferase
   L-Glutamate + N Acetyl L 2 amino 6 oxopimelate -> 2-Oxoglutarate + N6 Acetyl LL 2 6 diaminopimelate  (cytosol)
   Genes: K529_RS12445 [WP_005636451_1]

3. N6 acetyl LL 2 6 diaminoheptanedioate amidohydrolase
   H2O + N6 Acetyl LL 2 6 diaminopimelate <-> LL-2,6-Diaminoheptanedioate + Acetate  (cytosol)
   Genes: K529_RS06720 [WP_005611625_1]

4. Arginase, EC 3.5.3.1
   L-Arginine + H2O -> Urea + L Ornithine  (cytosol)
   Genes: rocF [WP_005635515_1]

5. Ornithine carbamoyltransferase, EC 2.1.3.3
   Carbamoyl phosphate + L Ornithine <-> L-Citrulline + H+ + Phosphate  (cytosol)
   Genes: argF [WP_005630508_1]

6. Dihydroxy acid dehydratase  2 3 dihydroxy 3 methylpentanoate
   (R)-2,3-Dihydroxy-3-methylpentanoate -> H2O + R 2 Oxo 3 methylpentanoate  (cytosol)
   Genes: araD [WP_005611160_1]

7. Isoleucine dehydrogenase, EC 1.4.1.20, 1.4.1.9
   H2O + L-Isoleucine + NAD+ <-> H+ + NADH + Ammonium + R 2 Oxo 3 methylpentanoate  (cytosol)
   Genes: K529_RS13630 [WP_005626719_1]

8. Gamma glutamyltransferase, EC 3.4.19, 3.4.19.13
   Reduced glutathione + H2O <-> Cys-Gly + L-Glutamate  (extracellular space)
   Genes: K529_RS21565 [WP_046002229_1]

9. Histidinol phosphate transaminase, EC 2.6.1.9
   L-Glutamate + 3-(Imidazol-4-yl)-2-oxopropyl phosphate -> 2-Oxoglutarate + H+ + L-Histidinol phosphate  (cytosol)
   Genes: hisC [WP_046002433_1]

10. Phosphoribosyl AMP cyclohydrolase, EC 3.5.4.19
   H+ + H2O + 1-(5-Phosphoribosyl)-AMP -> 1-(5-Phosphoribosyl)-5-[(5-phosphoribosylamino)methylideneamino]imidazole-4-carboxamide  (cytosol)
   Genes: hisI [WP_040641419_1]

11. Tryptophanase  L cysteine, EC 4.4.1.1, 4.4.1.28, 4.4.1.8
   L-Cysteine + H2O -> H+ + Hydrogen sulfide + Ammonium + Pyruvate  (cytosol)
   Genes: WP_005615614.1

12. L methionine R oxide reductase  trdrd
   Reduced thioredoxin + L methionine R oxide -> H2O + L-Methionine + Oxidized thioredoxin  (cytosol)
   Genes: msrB [WP_005618390_1]

13. L methionine R oxide  H2O2
   Hydrogen peroxide + L-Methionine -> H2O + L methionine R oxide  (cytosol)
   Genes: msrB [WP_005618390_1]

14. L methionine S oxide reductase  H2O2
   Hydrogen peroxide + L-Methionine -> H2O + L Methionine S oxide  (cytosol)
   Genes: msrA [WP_005618738_1]

15. L methionine S oxide reductase  trdrd, EC 1.8.4.13, 1.8.4.14
   Reduced thioredoxin + L Methionine S oxide -> H2O + L-Methionine + Oxidized thioredoxin  (cytosol)
   Genes: msrA [WP_005618738_1]

Genes: K529_RS06720, K529_RS00795, K529_RS12445, rocF, araD, K529_RS21565, hisC, K529_RS13630, msrB, msrA, argF, hisI, WP_005615614.1